Organism: Elaeis guineensis
Source: MapMan bin assignment (PLAZA 5.0)

Genes assigned to this bin (4):
p5.00_sc00002_p0032, p5.00_sc00075_p0064, p5.00_sc00095_p0006, p5.00_sc00151_p0053

MapMan bin: RNA biosynthesis > RNA polymerase II-dependent transcription > transcription co-activation > TFIId complex > component TAF8
Identifier: 15.3.4.2.6
Parent bin: RNA biosynthesis > RNA polymerase II-dependent transcription > transcription co-activation > TFIId complex
